Carbohydrate metabolism > starch metabolism > degradation > maltose metabolism
Capsicum annuum, MapMan bin assignment (PLAZA 5.0)

Identifier: 3.2.3.5
Parent bin: Carbohydrate metabolism > starch metabolism > degradation
Child terms with annotated genes: Carbohydrate metabolism > starch metabolism > degradation > maltose metabolism > cytosolic glucanotransferase (DPE2) (3); Carbohydrate metabolism > starch metabolism > degradation > maltose metabolism > cytosolic alpha-glucan phosphorylase (2)

Carbohydrate metabolism > starch metabolism > degradation > maltose metabolism > cytosolic glucanotransferase (DPE2) (3):
- CAN.G39.12
- CAN.G39.13
- CAN.G39.14

Carbohydrate metabolism > starch metabolism > degradation > maltose metabolism > cytosolic alpha-glucan phosphorylase (2):
- CAN.G367.1
- CAN.G529.54
